Ergosterol biosynthesis in Aspergillus cristatus

Class: Steroid metabolism. Proteins placed by automatic annotation (unreviewed entries).

Other members. Genes: SI65_01557 (A0A1E3BSW3)
